Pyridoxine 5'-phosphate biosynthesis in Constantimarinum furrinae

Class: Cofactor biosynthesis. Proteins placed by automatic annotation (unreviewed entries).

Sub-pathway: pyridoxine 5'-phosphate from D-erythrose 4-phosphate
Step 3 of 5: phosphoserine transaminase (EC 2.6.1.52). Genes: serC (ALE3EI_2103, A0A7G8PWD4)
  4-(phosphooxy)-L-threonine + 2-oxoglutarate = (R)-3-hydroxy-2-oxo-4-phosphooxybutanoate + L-glutamate [RHEA:16573]
  O-phospho-L-serine + 2-oxoglutarate = 3-phosphooxypyruvate + L-glutamate [RHEA:14329]
Step 5 of 5: pyridoxine 5'-phosphate synthase (EC 2.6.99.2). Genes: pdxJ (ALE3EI_1298, A0A7G8PU47)
  3-amino-2-oxopropyl phosphate + 1-deoxy-D-xylulose 5-phosphate = pyridoxine 5'-phosphate + phosphate + 2 H2O + H(+) [RHEA:15265]
